Selenocysteinyl-tRNA(Sec) biosynthesis in Proteus columbae

Class: Aminoacyl-tRNA biosynthesis. Proteins placed by automatic annotation (unreviewed entries).

Sub-pathway: L-seryl-tRNA(Sec) from L-serine and tRNA(Sec)
Step 1 of 1: serine--tRNA ligase (EC 6.1.1.11). Genes: serS (F1325_05960, A0A6I7D959)
  tRNA(Ser) + L-serine + ATP = L-seryl-tRNA(Ser) + AMP + diphosphate + H(+) [RHEA:12292]
  tRNA(Sec) + L-serine + ATP = L-seryl-tRNA(Sec) + AMP + diphosphate + H(+) [RHEA:42580]

Sub-pathway: selenocysteinyl-tRNA(Sec) from L-seryl-tRNA(Sec) (bacterial route)
Step 1 of 1: L-seryl-tRNA(Sec) selenium transferase (EC 2.9.1.1). Genes: selA (F1325_19075, A0A6I7DHR7)
  L-seryl-tRNA(Sec) + selenophosphate + H(+) = L-selenocysteinyl-tRNA(Sec) + phosphate [RHEA:22728]
